# Vitamin B6 metabolism - Methanothermobacter thermautotrophicus
KEGG pathway mth00750
Organism: Methanothermobacter thermautotrophicus (Prokaryotes > Archaea > Methanobacteriota > Methanothermobacter)
The steps and any description are KEGG's general ones. This genome's genes are matched to them by orthology.
Class: Metabolism > Metabolism of cofactors and vitamins

Reactions:
D-Ribose 5-phosphate + D-Glyceraldehyde 3-phosphate + L-Glutamine => Pyridoxal phosphate. D-Ribose 5-phosphate + D-Glyceraldehyde 3-phosphate + L-Glutamine <=> Pyridoxal phosphate + L-Glutamate + 3 H2O + Orthophosphate (R10089, EC 4.3.3.6). Catalysed by pyridoxal 5'-phosphate synthase pdxS subunit: MTH_666; pyridoxal 5'-phosphate synthase pdxT subunit: MTH_190.
O-Phospho-4-hydroxy-L-threonine => 4-Hydroxy-L-threonine. O-Phospho-4-hydroxy-L-threonine + H2O <=> 4-Hydroxy-L-threonine + Orthophosphate (R05086, EC 4.2.3.1). Catalysed by threonine synthase: MTH_253.

Modules complete in this genome:
Pyridoxal phosphate biosynthesis, R5P + glyceraldehyde-3P + glutamine => pyridoxal-P (M00916)
